Organism: Homo sapiens
Category: Metabolic

## Reactions among these elements
1. Malonyl-CoA => Acetyl-CoA + Carbon dioxide; catalyst: Malonyl-CoA decarboxylase, mitochondrial (MLYCD)
2. Acetyl-CoA + L-Carnitine <=> L-Acetylcarnitine + Coenzyme A; catalyst: Carnitine O-acetyltransferase (CRAT)
3. L-Acetylcarnitine + L-Carnitine => Acetyl-CoA + Coenzyme A; catalyst: Carnitine O-acetyltransferase (CRAT)
4. Acetyl-CoA => Malonyl-CoA; catalyst: Acetyl-CoA carboxylase 1 (ACACA)

## Proteins
Carnitine O-palmitoyltransferase 1, liver isoform (CPT1A, P50416); Long-chain fatty acid transport protein 1 (SLC27A1, Q6PCB7); Mitochondrial carnitine/acylcarnitine carrier protein (SLC25A20, O43772); Long-chain-fatty-acid--CoA ligase 1 (ACSL1, P33121); Acetyl-CoA carboxylase 1 (ACACA, Q13085); Malonyl-CoA decarboxylase, mitochondrial (MLYCD, O95822); Carnitine O-palmitoyltransferase 2, mitochondrial (CPT2, P23786); Carnitine O-acetyltransferase (CRAT, P43155); Transporter

## Genes in the diagram
SLC22A5

## Compounds and other labels in the diagram
Acetyl-CoA; Adenosine monophosphate; Adenosine triphosphate; Biotin; Carbon dioxide; Coenzyme A; Fatty Acids; L-Acetylcarnitine; L-Carnitine; Magnesium; Malonyl-CoA; Manganese; Pyrophosphate

## Description
3-hydroxy-2-propylpentanoylcarnitine is an acylcarnitine. The general role of acylcarnitines is to transport acyl-groups, organic acids and fatty acids, from the cytoplasm into the mitochondria so that they can be broken down to produce energy. As part of this process, 3-hydroxy-2-propylpentanoic acid is first transported into the cell via the long-chain fatty acid transport protein 1 (FATP1). Once inside the cell it undergoes a reaction to form an acyl-CoA derivative called 3-hydroxy-2-propylpentanoyl-CoA. This reaction is facilitated by the long-chain fatty-acid CoA ligase 1 protein, which adds a CoA moiety to appropriate acyl groups. Many acyl-CoA groups will then further react with other zwitterionic compounds such as carnitine (to form acylcarnitines) and amino acids (to form acyl amides). The carnitine needed to form acylcarnitines inside the cell is transported into the cell by the organic cation/carnitine transporter 2. In forming an acylcarnitine derivative, 3-hydroxy-2-propylpentanoyl-CoA reacts with L-carnitine to form 3-hydroxy-2-propylpentanoylcarnitine. This reaction is catalyzed by carnitine O-palmitoyltransferase. This enzyme resides in the mitochondrial outer membrane. While this reaction takes place, the 3-hydroxy-2-propylpentanoylcarnitine is moved into the mitochondrial intermembrane space. Following the reaction, the newly synthesized acylcarnitine is transported into the mitochondrial matrix by a mitochondrial carnitine/acylcarnitine carrier protein found in the mitochondrial inner membrane. Once in the matrix, 3-hydroxy-2-propylpentanoylcarnitine can react with the carnitine O-palmitoyltransferase 2 enzyme found in the mitochondrial inner membrane to once again form 3-hydroxy-2-propylpentanoyl-CoA and L-carnitine. 3-hydroxy-2-propylpentanoyl-CoA then enters into the mitochondrial beta-oxidation pathway to form aceytl-CoA. Acetyl-CoA can go on to enter the TCA cycle, or it can react with L-carnitine to form L-acetylcarnitine in a reaction catalyzed by Carnitine O-acetyltransferase. This reaction can occur in both directions, and L-acetylcarnitine and CoA can react to form acetyl-CoA and L-carnitine in certain circumstances. Finally, acetyl-CoA in the cytosol can be catalyzed by acetyl-CoA carboxylase 1 to form malonyl-CoA, which inhibits the action of carnitine O-palmitoyltransferase 1, thereby preventing 3-hydroxy-2-propylpentanoylcarnitine from forming and thereby preventing it from being transported into the mitochondria.

## References
PMID 1607358, PMID 8584017, PMID 14702039, PMID 12189492, PMID 7892212

Pathway: Acylcarnitine 3-hydroxy-2-propylpentanoylcarnitine (SMP0123564, PW125020)